indole-3-acetate biosynthesis I

Organism: Oropetium thomaeum
Source: OthomaeumCyc enzyme list, placed on PMN pathways by enzyme name (computationally predicted pathway/genome database)

Identifier: PWYDQC-4
Synonyms: auxin biosynthesis; IPA auxin biosynthesis; IAA biosynthesis I; indole-3-acetic acid biosynthesis I
Pathway class: Auxin Biosynthesis
Evidence in the reference record: computational

Summary (from the reference record of this pathway):
The phytohormone family of auxins regulates many plant biological processes including cell division, elongation, differentiation, root initiation, tropic responses, flowering, fruit ripening, and senescence [PMID 15749753]. Indole-3-acetic acid (IAA) is the most abundant natural plant auxin. This is the main tryptophan-dependent pathway for auxin biosynthesis in Arabidopsis thaliana and most likely other plants as well [PMID 22025724, 22155950]. Prior to the work of [PMID 22025724], each of the 2 reactions in this pathway were believed to participate in separate tryptophan-dependent pathways for auxin synthesis, one involving indole-3-pyruvate (IPA) and one involving a tryptamine intermediate (see indole-3-acetate biosynthesis II for a diagram that integrates the various pathway that have been suggested for IAA biosynthesis). However, it has now been shown that both enzymes participate in a simple pathway that generates indole-3-acetate from L-tryptophan in two steps [PMID 22025724]. Studies of Arabidopsis mutants indicate that indole acetaldehyde, previously considered an intermediate in the conversion of IPA to IAA, is not formed [PMID 22025724]. The pathway has been confirmed in several ways, including expression of the Arabidopsis YUC2 protein in E coli [PMID 22025724]. Mutations in the orthologous maize genes spi1 and vt2 greatly reduce auxin levels and have severe phenotypes, indicating that this pathway is important in maize as well [PMID 18799737, 21335375]. Double spi1/vt2 mutants have the same reduction in auxin levels as the vt2 single mutant, supporting the conclusion that these genes function in the same pathway [PMID 21335375].

Reaction steps:
1. L-tryptophan + pyruvate <=> L-alanine + (indol-3-yl)pyruvate (EC 2.6.1.99; RXN-10139)
   no enzyme is linked to this step in the database
2. (indol-3-yl)pyruvate + NADPH + dioxygen + H+ => (indol-3-yl)acetate + CO2 + NADP+ + H2O (EC 1.14.13.168; RXNDQC-2)
   enzyme: indole-3-pyruvate monooxygenase, encoded by Oropetium_20150105_13848, Oropetium_20150105_24168, Oropetium_20150105_14896, Oropetium_20150105_09621, Oropetium_20150105_10772, Oropetium_20150105_17835, Oropetium_20150105_12412, Oropetium_20150105_11794, Oropetium_20150105_25620, Oropetium_20150105_00160, Oropetium_20150105_13179

Genes (11): Oropetium_20150105_13848, Oropetium_20150105_24168, Oropetium_20150105_14896, Oropetium_20150105_09621, Oropetium_20150105_10772, Oropetium_20150105_17835, Oropetium_20150105_12412, Oropetium_20150105_11794, Oropetium_20150105_25620, Oropetium_20150105_00160, Oropetium_20150105_13179
